Gut microbiome atlas model msp_1098: Glycolysis / Gluconeogenesis
Organism: unclassified Clostridiales 5 (metagenomic species pangenome msp_1098)
19 reactions.
The model file names no subsystems; reactions are grouped by the subsystem or pathway that their identifiers have in BiGG, VMH, KEGG or MetaCyc, so a group may be only a fragment of its pathway.

1. ATP:oxaloacetate carboxy-lyase (transphosphorylating) (rxn00247), EC 4.1.1.49
   ATP + Oxaloacetate + H+ => ADP + CO2 + Phosphoenolpyruvate  (cytosol)

2. ATP:pyruvate O2-phosphotransferase (rxn00148), EC 2.7.1.40
   ADP + Phosphoenolpyruvate => ATP + Pyruvate  (cytosol)

3. pyruvate:thiamin diphosphate acetaldehydetransferase (rxn00011), EC 1.2.4.1, 2.2.1.6, 4.1.1.1
   Pyruvate + TPP + H+ => CO2 + 2-Hydroxyethyl-ThPP  (cytosol)

4. (S)-Lactate:NAD+ oxidoreductase (rxn00499), EC 1.1.1.27
   NADH + Pyruvate + H+ => NAD + L-Lactate  (cytosol)

5. pyruvate:ferredoxin 2-oxidoreductase (CoA-acetylating) (rxn13974), EC 1.2.7.1
   CoA + Pyruvate + 2 Oxidizedferredoxin => CO2 + Acetyl-CoA + 2 H+ + 2 Reducedferredoxin  (cytosol)

6. acetyl-CoA:enzyme N6-(dihydrolipoyl)lysine S-acetyltransferase (rxn01871), EC 2.3.1.12
   Acetyl-CoA + Dihydrolipoamide <=> CoA + S-Acetyldihydrolipoamide  (cytosol)

7. Ethanol:NAD+ oxidoreductase (rxn00543), EC 1.1.1.1, 1.1.1.71
   NAD + Ethanol <=> NADH + H+ + Acetaldehyde  (cytosol)

8. alpha-D-Glucose 1-phosphate 1,6-phosphomutase (rxn00704), EC 5.4.2.2, 5.4.2.5
   Glucose-1-phosphate <=> D-glucose-6-phosphate  (cytosol)

9. alpha-D-Glucose 6-phosphate ketol-isomerase (rxn01977), EC 5.1.3.15, 5.3.1.9
   D-glucose-6-phosphate <=> beta-D-Glucose 6-phosphate  (cytosol)

10. beta-D-Glucose 6-phosphate ketol-isomerase (rxn02380), EC 5.3.1.9
   beta-D-Glucose 6-phosphate <=> D-fructose-6-phosphate  (cytosol)

11. D-Glyceraldehyde-3-phosphate ketol-isomerase (rxn00747), EC 5.3.1.1
   Glyceraldehyde3-phosphate <=> Glycerone-phosphate  (cytosol)

12. D-Glyceraldehyde-3-phosphate:NAD+ oxidoreductase(phosphorylating) (rxn00781), EC 1.2.1.12, 1.2.1.13, 1.2.1.59
   NAD + Phosphate + Glyceraldehyde3-phosphate <=> NADH + 1,3-Bisphospho-D-glycerate  (cytosol)

13. D-Glyceraldehyde-3-phosphate:NADP+ oxidoreductase(phosphorylating) (rxn00782), EC 1.2.1.12, 1.2.1.13, 1.2.1.59
   NADP + Phosphate + Glyceraldehyde3-phosphate <=> NADPH + 1,3-Bisphospho-D-glycerate  (cytosol)

14. ATP:3-phospho-D-glycerate 1-phosphotransferase (rxn01100), EC 2.7.2.3
   ADP + 1,3-Bisphospho-D-glycerate => ATP + H+ + 3-Phosphoglycerate  (cytosol)

15. 2-Phospho-D-glycerate 2,3-phosphomutase (rxn01106), EC 5.4.2.1, 5.4.2.4
   2-Phospho-D-glycerate <=> 3-Phosphoglycerate  (cytosol)

16. alpha-D-Glucose 1-epimerase (rxn01171), EC 5.1.3.3
   D-Glucose <=> beta-D-Glucose  (cytosol)

17. ATP:D-glucose 6-phosphotransferase (rxn01169), EC 2.7.1.1, 2.7.1.2
   ATP + beta-D-Glucose => ADP + beta-D-Glucose 6-phosphate  (cytosol)

18. Arbutin 6-phosphate glucohydrolase (rxn03481), EC 3.2.1.86
   H2O + Arbutin-6P => Quinol + beta-D-Glucose 6-phosphate  (cytosol)

19. Salicin 6-phosphate glucohydrolase (rxn03482), EC 3.2.1.86
   H2O + Salicin-6P => beta-D-Glucose 6-phosphate + Saligenin  (cytosol)